factor 430 biosynthesis in Chlorella ohadii
Subsystem of Chlorella Ohadii GEM (fayazsoleymani/c_ohadii_GEM), a genome-scale metabolic model of Chlorella ohadii. It holds 4 reactions and 2 genes.

- uroporphyrinogen-III + S-adenosyl-L-methionine -> precorrin-1 + H+ + S-adenosyl-L-homocysteine in the mitochondrion. S-adenosyl-L-methionine:uroporphyrinogen-III C-methyltransferase;uroporphyrinogen-III (C2)-methyltransferase;uroporphyrin-III (C2)-methyltransferase, encoded by KAI7839770.1. KEGG R07237.
- precorrin-1 + S-adenosyl-L-methionine -> precorrin-2 + S-adenosyl-L-homocysteine in the mitochondrion. uroporphyrinogen-III (C7)-methyltransferase;uroporphyrin-III (C7)-methyltransferase;S-adenosyl-L-methionine:precorrin-1 C-methyltransferase, encoded by KAI7839770.1. KEGG R07238.
- precorrin-2 + NAD+ -> 2 H+ + sirohydrochlorin + NADH in the mitochondrion. precorrin-2 dehydrogenase (EC 1.3.1.76), encoded by KAI7839770.1. KEGG R03947.
- Ni-sirohydrochlorin + 2 H2O + 2 ATP + 2 L-glutamine -> Ni-sirohydrochlorin a,c-diamide + 2 phosphate + 2 H+ + 2 L-glutamate + 2 ADP in the chloroplast. Ni-sirohydrochlorin a,c-diamide synthase (EC 6.3.5.12), encoded by KAI7841838.1.